A KEGG organism pathway
Organism: Cupriavidus basilensis (Prokaryotes > Bacteria > Betaproteobacteria > Cupriavidus)
Derived from the reference map by orthology, which does not show that the pathway is active here.

[Genes]
* RR42_m1628: DNA polymerase III alpha subunit [K02342; EC 2.7.7.7]
* RR42_m2757: DNA polymerase III epsilon subunit [K02342; EC 2.7.7.7]
* RR42_s1030: DNA polymerase III alpha subunit [K02342; EC 2.7.7.7]
* RR42_s3225: DNA polymerase III epsilon subunit [K02342; EC 2.7.7.7]
* RR42_m0963: DNA polymerase III alpha subunit [K02337; EC 2.7.7.7]
* RR42_m2692: DNA polymerase III subunits gamma and tau [K02343; EC 2.7.7.7]
* RR42_m2198: DNA polymerase III delta prime subunit [K02341; EC 2.7.7.7]
* RR42_m3569: DNA polymerase III delta subunit [K02340; EC 2.7.7.7]
* RR42_m3305: DNA polymerase III chi subunit [K02339; EC 2.7.7.7]
* RR42_m0002: DNA polymerase III beta subunit [K02338; EC 2.7.7.7]
* RR42_m2547: Replicative DNA helicase [K02314; EC 5.6.2.3]
* RR42_m3044: DNA primase [K02316; EC 2.7.7.101]
* RR42_m0442: Single-stranded DNA-binding protein [K03111]
* RR42_s0754: hypothetical protein [K03111]
* RR42_m2756: Ribonuclease HI [K03469; EC 3.1.26.4]
* RR42_m2389: Ribonuclease HII [K03470; EC 3.1.26.4]
* RR42_m3060: DNA polymerase I [K02335; EC 2.7.7.7]
* RR42_m2409: DNA ligase [K01972; EC 6.5.1.2]

Name of this pathway: DNA replication - Cupriavidus basilensis
KEGG pathway cbw03030
Class: Genetic Information Processing > Replication and repair
